Organism: Oryza nivara
Source: OnivaraCyc enzyme list, placed on PMN pathways by enzyme name (computationally predicted pathway/genome database)

Reaction steps:
1. ammonium + L-glutamate + ATP => H+ + L-glutamine + ADP + phosphate (EC 6.3.1.2)
   enzyme: glutamine synthetase, encoded by ONIVA06G01100, ONIVA04G26720, ONIVA10G11450, ONIVA03G33060, ONIVA01G37870
2. 2-oxoglutarate + L-glutamine + 2 reduced ferredoxin [iron-sulfur] cluster + 2 H+ => 2 L-glutamate + 2 oxidized ferredoxin [iron-sulfur] cluster (EC 1.4.7.1)
   enzyme: glutamate dehydrogenase (ferredoxin), encoded by ONIVA07G25910, ONIVA07G24680
3. L-glutamine + 2-oxoglutarate + NADH + H+ => 2 L-glutamate + NAD+ (EC 1.4.1.14)
   enzyme: glutamate synthase, encoded by ONIVA05G26420, ONIVA01G30520, ONIVA05G17000

Genes (10): ONIVA06G01100, ONIVA04G26720, ONIVA10G11450, ONIVA03G33060, ONIVA01G37870, ONIVA07G25910, ONIVA07G24680, ONIVA05G26420, ONIVA01G30520, ONIVA05G17000

This is the pathway superpathway of ammonia assimilation (plants)

Identifier: PWY-3282
Synonyms: GS/GOGAT pathway
Pathway class: Ammonia Assimilation
Sub-pathways: ammonia assimilation cycle II; ammonia assimilation cycle I
Evidence in the reference record: curator inference

Summary (from the reference record of this pathway):
The primary nitrogen assimilation routes in photosynthetic eukaryotes and prokaryotes are nitrogen fixation, nitrate assimilation, and ammonia assimilation. Ammonia is liberated by photorespiration, protein and amino acid metabolism, and the breakdown of nitrogen transport compounds. The rate of ammonia generation during photorespiration is about 10 times the rate of nitrate assimilation. The ammonia released from photorespiration is immediately re-assimilated via the ammonia assimilation cycle. The net result of this cycle is the conversion of one molecule of ammonia to one molecule of glutamate at the expense of one ATP molecule. The pathway includes two steps catalyzed by glutamine synthetase (GS) and glutamate synthase (also known as glutamine oxoglutarate aminotansferase or GOGAT), and thus is often referred to as the GS/GOGAT pathway. Two types of GOGAT are known in photosynthetic organisms - NADH-dependent, and ferredoxin-dependent. NADH-GOGAT is found in the nucleus of vascular plants, fungi, and diatoms. The ferredoxin-dependent enzyme is only found in Cyanobacteria and photosynthetic eukaryotes. Plants possess both enzymes. An NADPH-dependent version of GOGAT is found in non-photosynthetic bacteria and archaea (see ammonia assimilation cycle III).
